Complex: Predicted complex SNX2-ZNF684
Organism: Homo sapiens
Complex Portal accession: CPX-20140

Components:
- SNX2 (Sorting nexin-2, UniProt O60749)
- ZNF684 (Zinc finger protein 684, UniProt Q5T5D7)

hu.MAP: huMAP3_05490.1
Evidence: machine learning method evidence used in automatic assertion (ECO:0008004)